Hyaluronan biosynthesis in Peromyscus maniculatus bairdii

Class: Glycan biosynthesis. Proteins placed by automatic annotation (unreviewed entries).

Member: hyaluronan synthase (EC 2.4.1.212). Genes: Has2 (A0A6I9LNR0)
  [hyaluronan](n) + UDP-N-acetyl-alpha-D-glucosamine = N-acetyl-beta-D-glucosaminyl-(1->4)-[hyaluronan](n) + UDP + H(+) [RHEA:20465]
  N-acetyl-beta-D-glucosaminyl-(1->4)-[hyaluronan](n) + UDP-alpha-D-glucuronate = [hyaluronan](n+1) + UDP + H(+) [RHEA:12528]
